# Protein modification > phosphorylation > CMGC protein kinase superfamily > CK-II protein kinase heterodimer > regulatory subunit beta

Organism: Setaria viridis
Source: MapMan bin assignment (PLAZA 5.0)

Genes assigned to this bin (3):
- LOC117838096 (putative casein kinase II subunit beta-4)
- LOC117844902 (putative casein kinase II subunit beta-4)
- LOC117864530 (casein kinase II subunit beta-1)

Identifier: 18.4.3.9.2
Parent bin: Protein modification > phosphorylation > CMGC protein kinase superfamily > CK-II protein kinase heterodimer
